Lipoprotein biosynthesis (signal peptide cleavage) in Croceibacterium atlanticum

Class: Protein modification. Proteins placed by automatic annotation (unreviewed entries).

Other members. Genes: lspA (WYH_02374, A0A0F7KW80)
